Organism: Hydrogenobacter thermophilus TK-6. Proteins placed by automatic annotation (unreviewed entries).

Sub-pathway: S-adenosyl-L-methionine from L-methionine
Step 1 of 1: methionine adenosyltransferase (EC 2.5.1.6). Genes: metK1 (HTH_1593, D3DJN9)
  L-methionine + ATP + H2O = S-adenosyl-L-methionine + phosphate + diphosphate [RHEA:21080]

Pathway: S-adenosyl-L-methionine biosynthesis (amino-acid biosynthesis) in Hydrogenobacter thermophilus TK-6.
